Organism: Physcomitrella patens

Inferred computationally, by protein orthology, from the curated rice pathway; names of forms and residue numbers follow that pathway's proteins.

Steps, following the curated links (steps without a link are placed after those that make their inputs):

Reaction 1: Synthesis of 6-10 nucelotide RNA primer at origin
Equation: DNA polymerase alpha:primase:POLE:origin complex + NTP -> POLE + RNA primer:origin duplex:DNA polymerase alpha:primase complex
Location: nucleoplasm
Catalyst: DNA polymerase alpha:primase:POLE:origin complex, DNA-directed RNA polymerase activity (EC 2.7.7.6)
Where:
  DNA polymerase alpha:primase:POLE:origin complex = complex of LOC112286868, LOC112287200, LOC112294185, Ghost homologue of POLA4, 2 Ghost homologue of POLE1, Ghost homologue of POLE2, LOC112293756, origin of replication
  NTP = any of ATP, CTP, GTP, UTP
  POLE = complex of Ghost homologue of POLE1, LOC112293756
  RNA primer:origin duplex:DNA polymerase alpha:primase complex = complex of RNA primer, origin of replication, DNA polymerase alpha:primase
  DNA polymerase alpha:primase = complex of LOC112286868, LOC112287200, LOC112294185, Ghost homologue of POLA4
Follows, from another pathway: Binding of DNA polymerase alpha:primase at origin
Followed by: step 2

Reaction 2: Synthesis of 20 nucelotide primer at origin
Equation: RNA primer:origin duplex:DNA polymerase alpha:primase complex + dATP + dCTP + dGTP + dTTP -> RNA primer:origin duplex:DNA primer
Location: nucleoplasm
Catalyst: DNA polymerase alpha:primase, DNA-directed DNA polymerase activity (EC 2.7.7.7)
Where:
  RNA primer:origin duplex:DNA primer = complex of DNA primer, RNA primer:origin duplex:DNA polymerase alpha:primase complex
Leads on, in another pathway, to: Binding of RFC

Reaction 3: MCM2-7 mediated fork unwinding
Equation: Replication Fork -> Unwound Replication Fork
Location: nucleoplasm
Catalyst: MCM2-7, helicase activity
Where:
  MCM2-7 = complex of LOC112284631, LOC112273523, LOC112272748, LOC112291289, LOC112275783, LOC112288732
Leads on, in another pathway, to: Leading strand synthesis; Lagging strand synthesis

Reaction 4: Recruitment of multiple proteins at replication fork
Equation: LOC112275547 + GINS complex + MCM2-7 + Replication Fork -> Unwinding complex at replication fork
Location: nucleoplasm
Where:
  GINS complex = complex of Homologues of PSF1, LOC112276967, Ghost homologue of PSF3, LOC112289285
  Homologues of PSF1 = any of LOC112273504
  Unwinding complex at replication fork = complex of Replication Fork, LOC112275547, GINS complex, MCM2-7

Participating genes (14): LOC112272748, LOC112273504, LOC112273523, LOC112275547, LOC112275783, LOC112276967, LOC112284631, LOC112286868, LOC112287200, LOC112288732, LOC112289285, LOC112291289, LOC112293756, LOC112294185

Pathway: DNA replication Initiation
Plant Reactome R-PPA-9675824; GO: DNA replication initiation (GO:0006270)

Part of: Synthesis of DNA